Quorum sensing - Autoinducer-2 Biofilm Regulation (SMP0557344)

Organism: Escherichia coli (strain K12)
Category: Metabolite Pathway / Signaling
Propagated by homology from SMP0000856

Description
In Escherichia coli, Autoinducer-2 (AI-2) plays a pivotal role in biofilm formation by coordinating the expression of genes involved in extracellular matrix production and cell adhesion. AI-2, particularly in the form of (2R,4S)-2-methyl-2,3,3,4-tetrahydroxytetrahydrofuran, functions as a quorum sensing molecule that allows bacteria to sense population density and regulate biofilm-related behaviors. At high concentrations, (2R,4S)-2-methyl-2,3,3,4-tetrahydroxytetrahydrofuran is spontaneously converted to (4S)-4,5-dihydroxy-2,3-pentanedione (DPD), which is then phosphorylated by L-xylulose/3-keto-L-gulonate kinase to form Phospho-AI-2. Phospho-AI-2 inhibits the transcriptional regulator LsrR, relieving its repression of the lsr operon. This enables the transcription of genes encoding the Autoinducer 2 import ATP-binding protein LsrA, Autoinducer 2 import system permease proteins LsrC and LsrD, and the Autoinducer 2-binding protein LsrB, which collectively facilitate the uptake of more (2R,4S)-2-methyl-2,3,3,4-tetrahydroxytetrahydrofuran into the cell. Once inside, LsrG and LsrF convert Phospho-AI-2 into 3-hydroxy-2,4-pentanedione 5-phosphate (3H2P5P), which enters the pentose phosphate pathway (PPP) for further metabolism. Simultaneously, under conditions of low glucose concentration, the cAMP-CRP complex is activated, which in turn activates the csg operon. The csg operon produces CsgD, CsgE, CsgF, and CsgG, with CsgD acting as a master regulator that activates the csgBAC operon (responsible for curli fiber production) and the yhjr-bcsqabzc operon (responsible for cellulose biosynthesis). Curli fibers and cellulose are critical components of the biofilm extracellular matrix, providing structural integrity and facilitating cell-surface and cell-cell adhesion. Thus, through the integration of AI-2 signaling, metabolic regulation, and transcriptional control, E. coli coordinates the production of curli fibers and cellulose, ultimately leading to the formation of robust biofilms.

Proteins
Transcriptional regulator LsrR (lsrR, P76141); RNA polymerase, sigma 70 (sigma D) factor (rpoD, P00579); cAMP-activated global transcriptional regulator CRP (crp, P0ACJ8); Autoinducer 2 import system permease protein lsrC (lsrC, P77672); Autoinducer 2 import system permease protein lsrD (lsrD, P0AFS1); L-xylulose/3-keto-L-gulonate kinase (lyxK, P37677); Cellulose synthase catalytic subunit [UDP-forming] (bcsA, P37653); Endoglucanase (bcsZ, P37651); Xylose transport system permease protein xylH (xylH, P0AGI4); Probable ABC transporter permease protein yphD (yphD, P77315); Ribose import ATP-binding protein RbsA (rbsA, P04983); Transcriptional regulator; Membrane protein

Genes in the diagram
lsrA, lsrB, lsrF, lsrG, cyaA, csgA, csgB, csgC, bcsB, yhjR, bcsQ, bcsC, csgD, csgE, csgF, csgG, secY, secE, secG

Compounds and other labels in the diagram
(2R,4S)-2-methyl-2,3,3,4-tetrahydroxytetrahydrofuran; 3-hydroxy-2,4-pentanedione 5-phosphate; Acetyl-CoA; Adenosine diphosphate; Adenosine triphosphate; autoinducer 2; Cellobiose; cellulose; Coenzyme A; Glucose; Hydrogen Ion; Magnesium; Phosphate; Phosphoribosyl-ATP; Phosphotransferase system ; Promoter; Protein; Pyrophosphate; transcriptional regulator; Water

References
PMID 16513732, PMID 19400787, PMID 24097954, PMID 35744621, PMID 6280141, PMID 6280140, PMID 9278503, PMID 6269063, PMID 16738553